Pathway: Exopolysaccharide biosynthesis - Fulvivirga ligni
KEGG pathway flw00543
Organism: Fulvivirga ligni (Prokaryotes > Bacteria > Bacteroidota > Fulvivirga)
The steps and any description are KEGG's general ones. This genome's genes are matched to them by orthology.
Class: Metabolism > Glycan biosynthesis and metabolism

[Genes]
  LVD16_26250: undecaprenyl/decaprenyl-phosphate alpha-N-acetylglucosaminyl 1-phosphate transferase [K02851; EC 2.7.8.33, 2.7.8.35]
  LVD16_11685: MBOAT family protein [K19294]
  LVD16_10710: serine acetyltransferase [K00640; EC 2.3.1.30]
  LVD16_11665: polysaccharide pyruvyl transferase family protein [K25913]
